Organism: Eubucco bourcierii. Proteins placed by automatic annotation (unreviewed entries).

Sub-pathway: L-cysteine from L-homocysteine and L-serine
Step 2 of 2: cystathionine gamma-lyase (EC 4.4.1.1); homocysteine desulfhydrase (EC 4.4.1.2). Genes: Cth (EUBBOU_R08852, A0A7K8XNH7)
  L,L-cystathionine + H2O = 2-oxobutanoate + L-cysteine + NH4(+) [RHEA:14005]
  L-homocysteine + H2O = 2-oxobutanoate + hydrogen sulfide + NH4(+) + H(+) [RHEA:14501]
  L-cysteine + H2O = hydrogen sulfide + pyruvate + NH4(+) + H(+) [RHEA:24931]
  L-homoserine = 2-oxobutanoate + NH4(+) [RHEA:24923]
  L-selenocystathionine + H2O = L-selenocysteine + 2-oxobutanoate + NH4(+) [RHEA:31151]

Pathway: L-cysteine biosynthesis (amino-acid biosynthesis) in Eubucco bourcierii.
